A KEGG organism pathway
Organism: Thauera humireducens Piv1 (Prokaryotes > Bacteria > Betaproteobacteria > Thauera)
Genes are placed on KEGG's reference pathway by orthology. The organism may not use every step.

Reactions
* trans-Cinnamate => cis-3-(3-Carboxyethenyl)-3,5-cyclohexadiene-1,2-diol. trans-Cinnamate + Oxygen + NADH + H+ <=> cis-3-(3-Carboxyethenyl)-3,5-cyclohexadiene-1,2-diol + NAD+ (R06783, EC 1.14.12.19). Catalysed by 3-phenylpropionate/trans-cinnamate dioxygenase ferredoxin component: hcaC (C4PIVTH_4375).
* 2-Hydroxy-6-ketononatrienedioate => 2-Hydroxy-2,4-pentadienoate. 2-Hydroxy-6-ketononatrienedioate + H2O <=> 2-Hydroxy-2,4-pentadienoate + Fumarate (R06789, EC 3.7.1.14). Catalysed by 2-hydroxy-6-oxonona-2,4-dienedioate hydrolase: mhpC (C4PIVTH_4310).
* 2-(1,2-Epoxy-1,2-dihydrophenyl)acetyl-CoA <=> 2-Oxepin-2(3H)-ylideneacetyl-CoA (R09837, EC 5.3.3.18). Catalysed by 2-(1,2-epoxy-1,2-dihydrophenyl)acetyl-CoA isomerase: C4PIVTH_0661, C4PIVTH_0739.
* 3-Oxo-5,6-dehydrosuberyl-CoA => 5-Carboxy-2-pentenoyl-CoA. 3-Oxo-5,6-dehydrosuberyl-CoA + CoA <=> 5-Carboxy-2-pentenoyl-CoA + Acetyl-CoA (R09839, EC 2.3.1.223). Catalysed by 2-(1,2-epoxy-1,2-dihydrophenyl)acetyl-CoA isomerase: C4PIVTH_0661, C4PIVTH_0739.
* 5-Carboxy-2-pentenoyl-CoA => (3S)-3-Hydroxyadipyl-CoA. 5-Carboxy-2-pentenoyl-CoA + H2O <=> (3S)-3-Hydroxyadipyl-CoA (R06942, EC 4.2.1.17). Catalysed by enoyl-CoA hydratase: paaF (C4PIVTH_0623), paaF (C4PIVTH_4332).
* (3S)-3-Hydroxyadipyl-CoA => 3-Oxoadipyl-CoA. (3S)-3-Hydroxyadipyl-CoA + NAD+ <=> 3-Oxoadipyl-CoA + NADH + H+ (R06941, EC 1.1.1.157). Catalysed by 3-hydroxybutyryl-CoA dehydrogenase: hbd (C4PIVTH_0196).
* 2-Hydroxy-6-oxonona-2,4-diene-1,9-dioate => Succinate + 2-Hydroxy-2,4-pentadienoate. 2-Hydroxy-2,4-pentadienoate + Succinate <=> 2-Hydroxy-6-oxonona-2,4-diene-1,9-dioate + H2O (R02603, EC 3.7.1.14). Catalysed by 2-hydroxy-6-oxonona-2,4-dienedioate hydrolase: mhpC.
* Phenylpropanoate => cis-3-(Carboxy-ethyl)-3,5-cyclo-hexadiene-1,2-diol. Phenylpropanoate + Oxygen + NADH + H+ <=> cis-3-(Carboxy-ethyl)-3,5-cyclo-hexadiene-1,2-diol + NAD+ (R06782, EC 1.14.12.19). Catalysed by 3-phenylpropionate/trans-cinnamate dioxygenase ferredoxin component: hcaC.
* Phenylpyruvate <=> L-Phenylalanine. L-Phenylalanine + 2-Oxoglutarate <=> Phenylpyruvate + L-Glutamate (R00694, EC 2.6.1.57, 2.6.1.9). Catalysed by histidinol-phosphate aminotransferase: hisC (C4PIVTH_0156), hisC (C4PIVTH_0597); aromatic-amino-acid transaminase: tyrB (C4PIVTH_3974).
* D-Phenylalanine => Phenylpyruvate. D-Phenylalanine + H2O + Quinone <=> Phenylpyruvate + Ammonia + Hydroquinone (R01374, EC 1.4.5.1). Catalysed by D-amino-acid dehydrogenase: dadA (C4PIVTH_0403), dadA (C4PIVTH_1212).
* Phenylpyruvate => 2-Hydroxyphenylacetate. Phenylpyruvate + Oxygen <=> 2-Hydroxyphenylacetate + CO2 (R01372, EC 1.13.11.27). Catalysed by 4-hydroxyphenylpyruvate dioxygenase: C4PIVTH_0860.
* Phenylacetaldehyde <=> Phenylacetic acid. Phenylacetaldehyde + NAD+ + H2O <=> Phenylacetic acid + NADH + H+ (R02536, EC 1.2.1.39). Catalysed by phenylacetaldehyde dehydrogenase: dhaS (C4PIVTH_0795).
* D-Phenylalanine <=> Phenylpyruvate. D-Phenylalanine + 2-Oxoglutarate <=> Phenylpyruvate + D-Glutamate (R01582, EC 2.6.1.21). Catalysed by D-alanine transaminase: C4PIVTH_1434.
* 2-Phenylacetamide => Phenylacetic acid. 2-Phenylacetamide + H2O <=> Phenylacetic acid + Ammonia (R02540, EC 3.5.1.4). Catalysed by amidase: amiE (C4PIVTH_0995), C4PIVTH_4222.
* L-Phenylalanine => 2-Phenylacetamide. L-Phenylalanine + Oxygen <=> 2-Phenylacetamide + CO2 (R00698, EC 1.11.1.21). Catalysed by catalase-peroxidase: katG (C4PIVTH_2466), katG (C4PIVTH_2594).

Name of this pathway: Phenylalanine metabolism - Thauera humireducens Piv1
KEGG pathway thau00360
Class: Metabolism > Amino acid metabolism
